A KEGG organism pathway
Organism: Bombus affinis (rusty patched bumble bee) (Eukaryotes > Animals > Insects > Hymenoptera)
Projected from a reference pathway through KEGG orthologs, so not all of it need apply to this organism.

Reaction sequence 1 (genes listed for only part of it)
Step 1: D-Ribulose 1,5-bisphosphate => 2-Phosphoglycolate + 3-Phospho-D-glycerate. Reaction R03140. No gene is listed for this step.
Step 2: 2-Phosphoglycolate => Glycolate. 2-Phosphoglycolate + H2O <=> Glycolate + Orthophosphate (R01334, EC 3.1.3.18). Catalysed by phosphoglycolate phosphatase: 126915782.
Step 3: Glycolate + Oxygen <=> Glyoxylate + Hydrogen peroxide (R00475, EC 1.1.3.15). Catalysed by (S)-2-hydroxy-acid oxidase: Hao (126921626).
Step 4: Hydrogen peroxide => Oxygen. 2 Hydrogen peroxide <=> Oxygen + 2 H2O (R00009, EC 1.11.1.6). Catalysed by catalase: Cat (126915341).
Step 5: From the product of step 3: Glyoxylate + L-Glutamate => 2-Oxoglutarate + Glycine. Glycine + 2-Oxoglutarate <=> Glyoxylate + L-Glutamate (R00372, EC 2.6.1.44). Catalysed by alanine-glyoxylate transaminase / (R)-3-amino-2-methylpropionate-pyruvate transaminase: 126917054; alanine-glyoxylate transaminase / serine-glyoxylate transaminase / serine-pyruvate transaminase: Agxt (126914651).
  Alternative to step 5: Glyoxylate => Glycine. L-Alanine + Glyoxylate <=> Pyruvate + Glycine (R00369, EC 2.6.1.44). Catalysed by alanine-glyoxylate transaminase / (R)-3-amino-2-methylpropionate-pyruvate transaminase: 126917054; alanine-glyoxylate transaminase / serine-glyoxylate transaminase / serine-pyruvate transaminase: Agxt.
Step 6: Glycine => L-Serine. 5,10-Methylenetetrahydrofolate + Glycine + H2O <=> Tetrahydrofolate + L-Serine (R00945, EC 2.1.2.1). Catalysed by glycine hydroxymethyltransferase: Shmt (126917462).
Step 7: L-Serine + Glyoxylate <=> Hydroxypyruvate + Glycine (R00588, EC 2.6.1.45). Catalysed by alanine-glyoxylate transaminase / serine-glyoxylate transaminase / serine-pyruvate transaminase: Agxt.
Step 8: Hydroxypyruvate => D-Glycerate. D-Glycerate + NAD+ <=> Hydroxypyruvate + NADH + H+ (R01388, EC 1.1.1.81). Catalysed by glyoxylate/hydroxypyruvate reductase: 126918055, 126921316. Alternatively: D-Glycerate + NADP+ <=> Hydroxypyruvate + NADPH + H+ (R01392, EC 1.1.1.79, 1.1.1.81). Catalysed by glyoxylate/hydroxypyruvate reductase: 126918055, 126921316.
Step 9: D-Glycerate => 3-Phospho-D-glycerate. Reaction R01514. No gene is listed for this step.
Step 10: From the product of step 7: Glycine => Ammonia. Glycine + Tetrahydrofolate + NAD+ <=> 5,10-Methylenetetrahydrofolate + Ammonia + CO2 + NADH + H+ (R01221, EC 1.4.1.27). Catalysed by glycine cleavage system P protein (glycine dehydrogenase): 126925476; dihydrolipoyl dehydrogenase: 126921133; glycine cleavage system T protein (aminomethyltransferase): 126923192; glycine cleavage system H protein: ppl (126921476).

Reaction sequence 2 (genes listed for only part of it)
Step 1: Acetyl-CoA + Oxaloacetate <=> Citrate. Citrate + CoA <=> Acetyl-CoA + H2O + Oxaloacetate (R00351, EC 2.3.3.1). Catalysed by citrate synthase: 126915380, 126920917, 126920918.
Step 2: Citrate <=> cis-Aconitate. Citrate <=> cis-Aconitate + H2O (R01325, EC 4.2.1.3). Catalysed by aconitate hydratase: 126923065, 126923877.
Step 3: cis-Aconitate <=> Isocitrate. Isocitrate <=> cis-Aconitate + H2O (R01900, EC 4.2.1.3). Catalysed by aconitate hydratase: 126923065, 126923877.
Step 4: Isocitrate => Glyoxylate. Reaction R00479. No gene is listed for this step.
Step 5: Acetyl-CoA + Glyoxylate => (S)-Malate. Reaction R00472 or R00473 then R10612. No gene is listed for this step.
Step 6: (S)-Malate <=> Oxaloacetate. (S)-Malate + NAD+ <=> Oxaloacetate + NADH + H+ (R00342, EC 1.1.1.37). Catalysed by malate dehydrogenase: Mdh1 (126914069), 126924905; malate dehydrogenase: 126919422, 126922751, Mdh2 (126925054).

Further reactions
  Acetyl-CoA => Acetoacetyl-CoA. 2 Acetyl-CoA <=> CoA + Acetoacetyl-CoA (R00238, EC 2.3.1.9). Catalysed by acetyl-CoA C-acetyltransferase: Acat2 (126918987), Acat1 (126919244).
  Glycolate <=> Glyoxylate. Glycolate + NADP+ <=> Glyoxylate + NADPH + H+ (R00465, EC 1.1.1.79). Catalysed by glyoxylate/hydroxypyruvate reductase: 126918055, 126921316.
  L-Glutamate => L-Glutamine. ATP + L-Glutamate + Ammonia <=> ADP + Orthophosphate + L-Glutamine (R00253, EC 6.3.1.2). Catalysed by glutamine synthetase: Gs2 (126920049).
  Hydroxypyruvate <=> 2-Hydroxy-3-oxopropanoate (R01394, EC 5.3.1.22). Catalysed by hydroxypyruvate isomerase: Gip (126926527).
  D-Glycerate => 2-Phospho-D-glycerate. D-Glycerate + ATP <=> 2-Phospho-D-glycerate + ADP (R08572, EC 2.7.1.165). Catalysed by glycerate 2-kinase: 126916598, 126920479.
  Acetate => Acetyl-CoA. ATP + Acetate + CoA <=> AMP + Diphosphate + Acetyl-CoA (R00235, EC 6.2.1.1). Catalysed by acetyl-CoA synthetase: AcCoAS (126915668).
  N-Formylderivatives => Formate. L-Formylkynurenine + H2O <=> Formate + L-Kynurenine (R01959, EC 3.5.1.9). Catalysed by arylformamidase: KFase (126920567).

Compounds on the reference map, across all species
Oxygen; CO2; Ammonia; Pyruvate; Acetyl-CoA; L-Glutamate; 2-Oxoglutarate; Hydrogen peroxide; Acetate; Oxaloacetate; Glycine; Succinate; Glyoxylate; Formate; L-Glutamine; L-Serine; Succinyl-CoA; Propanoyl-CoA; Glycerone phosphate; Butanoyl-CoA; (S)-Malate; Citrate; Glycolate; Hydroxypyruvate; 3-Phospho-D-glycerate; Oxalate; D-Glycerate; Glycolaldehyde; Isocitrate; Oxalyl-CoA; Acetoacetyl-CoA; cis-Aconitate; meso-Tartaric acid; 2-Phospho-D-glycerate; (S)-Methylmalonyl-CoA; Formyl-CoA; Crotonoyl-CoA; Pentanoyl-CoA; (R,R)-Tartaric acid; Dihydroxyfumarate; 2-Phosphoglycolate; 4-Hydroxy-2-oxoglutarate; 2-Hydroxy-3-oxopropanoate; D-Ribulose 1,5-bisphosphate; (R)-Methylmalonyl-CoA; Ethylene glycol; Mesaconate; 3-Ethylmalate; 3-Oxalomalate; 3-Propylmalate; Formyl phosphate; 2-Hydroxy-3-oxoadipate; 2-Hydroxy-3-oxosuccinate; trans-2,3-Epoxysuccinate; (R)-3-Hydroxybutanoyl-CoA; L-threo-3-Methylaspartate; L-Malyl-CoA; L-erythro-3-Methylmalyl-CoA; 2-Methylfumaryl-CoA; N-Formylderivatives; (2S)-Ethylmalonyl-CoA; (2S)-Methylsuccinyl-CoA; (2R)-Ethylmalonyl-CoA; D-Ribulose 1-phosphate

Name of this pathway: Glyoxylate and dicarboxylate metabolism - Bombus affinis (rusty patched bumble bee)
KEGG pathway baff00630
Class: Metabolism > Carbohydrate metabolism

Modules complete in this genome
  Glycine cleavage system (M00621)

Related pathways
  Glycolysis / Gluconeogenesis; Citrate cycle (TCA cycle); Pentose phosphate pathway; Ascorbate and aldarate metabolism; Fatty acid degradation; Purine metabolism; Alanine, aspartate and glutamate metabolism; Glycine, serine and threonine metabolism; Pyruvate metabolism; Vitamin B6 metabolism; Nitrogen metabolism
